RNA polymerase - Clostridium taeniosporum
KEGG pathway ctae03020
Organism: Clostridium taeniosporum (Prokaryotes > Bacteria > Clostridia > Clostridium)
Genes are placed on KEGG's reference pathway by orthology. The organism may not use every step.
Class: Genetic Information Processing > Transcription

Genes
  rpoB (BGI42_01040): DNA-directed RNA polymerase subunit beta [K03043; EC 2.7.7.6]
  rpoC (BGI42_01045): DNA-directed RNA polymerase subunit beta' [K03046; EC 2.7.7.6]
  BGI42_01220: DNA-directed RNA polymerase subunit alpha [K03040; EC 2.7.7.6]
  BGI42_05540: DNA-directed RNA polymerase subunit omega [K03060; EC 2.7.7.6]
